Protein processing in endoplasmic reticulum - Fusarium musae
KEGG pathway fmu04141
Organism: Fusarium musae (Eukaryotes > Fungi > Ascomycetes > Sordariomycetes)
The steps and any description are KEGG's general ones. This genome's genes are matched to them by orthology.
Class: Genetic Information Processing > Folding, sorting and degradation

Interactions and regulation (reference wiring, genes placed by orthology)
SEC13/J7337_006967 [SEC31] binds SEC23/SEC24/J7337_009871 [SEC24] and SAR1.
J7337_003592 [ERO1LB] activates ERP38 group (ERP38, J7337_000645 [PDIA1], J7337_006185 [PDIA1], J7337_003732 [PDIA6], J7337_004643 [EPS1]).
J7337_001322 [BCAP31] binds SEC61/SBH1/J7337_008810 [SEC61G].
J7337_006003 [UBXN1_4]/J7337_006517 [NSFL1C] binds CDC48.
NPL4 binds CDC48 and J7337_006957 [UFD1].

Genes
SEC61 (J7337_009342): translocon subunit [K10956]
SBH1 (J7337_000357): Arf guanine nucleotide exchange factor sbh1 [K09481]
J7337_008810: hypothetical protein [K07342]
J7337_004639: hypothetical protein [K12275]
J7337_002305: hypothetical protein [K09540]
J7337_001040: hypothetical protein [K12666]
J7337_003968: hypothetical protein [K12667]
J7337_002868: hypothetical protein [K12668]
J7337_005505: hypothetical protein [K12669]
J7337_001741: hypothetical protein [K12670]
J7337_009902: hypothetical protein [K00730]
STT3 (J7337_001105): oligosaccharyl transferase stt3 subunit [K07151; EC 2.4.99.18]
J7337_006918: hypothetical protein [K01228; EC 3.2.1.106]
J7337_000725: hypothetical protein [K14001]
J7337_009892: hypothetical protein [K09486]
GRP78 (J7337_004027): 78 kDa glucose-regulated protein [K09490; EC 5.6.1.10]
J7337_007118: hypothetical protein [K09523]
J7337_006024: hypothetical protein [K14002]
J7337_006643: hypothetical protein [K05546; EC 3.2.1.207]
J7337_008018: hypothetical protein [K08288]
J7337_001046: hypothetical protein [K08054]
J7337_000181: hypothetical protein [K01230; EC 3.2.1.113]
J7337_001432: hypothetical protein [K01230; EC 3.2.1.113]
J7337_003576: hypothetical protein [K01230; EC 3.2.1.113]
J7337_005563: hypothetical protein [K01230; EC 3.2.1.113]
J7337_007011: hypothetical protein [K01230; EC 3.2.1.113]
J7337_010635: hypothetical protein [K01230; EC 3.2.1.113]
J7337_011308: hypothetical protein [K01230; EC 3.2.1.113]
J7337_011364: hypothetical protein [K01230; EC 3.2.1.113]
J7337_000927: hypothetical protein [K23741; EC 3.2.1.209]
J7337_002433: hypothetical protein [K10082]
J7337_005193: hypothetical protein [K10080]
SAR1 (J7337_002307): COPII coat GTPase [K07953; EC 3.6.5.-]
SEC13 (J7337_003848): GTPase-activating protein S13 [K14004]
J7337_006967: hypothetical protein [K14005]
SEC23 (J7337_010659): GTPase-activating protein S23 [K14006]
SEC24 (J7337_007096): COPII subunit [K14007]
J7337_009871: hypothetical protein [K14007]
J7337_007169: hypothetical protein [K11718; EC 2.4.1.-]
J7337_000645: hypothetical protein [K09580; EC 5.3.4.1]
J7337_006185: hypothetical protein [K09580; EC 5.3.4.1]
ERP38 (J7337_002965): Protein disulfide-isomerase erp38 [K09584; EC 5.3.4.1]
J7337_003732: hypothetical protein [K09584; EC 5.3.4.1]
J7337_004643: hypothetical protein [K13996; EC 5.3.4.1]
J7337_003592: hypothetical protein [K10976; EC 1.8.4.-]
YOS1 (J7337_011935): Protein transport protein yos1 [K10088]
J7337_001322: hypothetical protein [K14009]
J7337_002986: hypothetical protein [K13989]
J7337_005235: hypothetical protein [K13989]
J7337_006003: hypothetical protein [K24348]
J7337_006517: hypothetical protein [K14012]
CDC48 (J7337_009618): AAA ATPase cdc48 [K13525]
NPL4 (J7337_000678): nuclear protein localization protein 4 [K14015]
J7337_006957: hypothetical protein [K14016]
HSPS1 (J7337_001269): Heat shock 70 kDa protein [K03283]
SSB1 (J7337_001299): Heat shock protein ssb1 [K03283]
J7337_002588: hypothetical protein [K09503]
J7337_011580: hypothetical protein [K09503]
J7337_000245: hypothetical protein [K09518]
J7337_010530: hypothetical protein [K04079]
FES1_1 (J7337_003015): hsp70 nucleotide exchange factor fes1 [K09562]
J7337_007139: hypothetical protein [K13719; EC 3.1.2.-]
J7337_008950: hypothetical protein [K14018]
J7337_002535: hypothetical protein [K10839]
J7337_001525: hypothetical protein [K04523]
PNG1 (J7337_001636): peptide-N4-(N-acetyl-beta- glucosaminyl)asparagine amidase [K01456; EC 3.5.1.52]
J7337_000315: hypothetical protein [K10597; EC 2.3.2.27]
J7337_004597: hypothetical protein [K03237]
J7337_004939: hypothetical protein [K08852; EC 2.7.11.1, 3.1.26.-]
J7337_002224: hypothetical protein [K10661; EC 2.3.2.27]
J7337_003153: hypothetical protein [K10578; EC 2.3.2.23]
J7337_008204: hypothetical protein [K04554; EC 2.3.2.23]
J7337_004189: hypothetical protein [K10575; EC 2.3.2.23]
UBC7 (J7337_006648): Ubiquitin-conjugating enzyme E2 7 [K04555; EC 2.3.2.23]
J7337_004688: hypothetical protein [K14022]
J7337_010624: hypothetical protein [K10601; EC 2.3.2.27]
J7337_001314: hypothetical protein [K14026]
J7337_004505: hypothetical protein [K09561; EC 2.3.2.27]
UBC1 (J7337_009876): Ubiquitin-conjugating enzyme E2 1 [K06689; EC 2.3.2.23]
RBX1 (J7337_005231): RING-box protein 1 [K03868; EC 2.3.2.32]
J7337_004175: hypothetical protein [K03347]
SCON3 (J7337_002685): E3 ubiquitin ligase complex SCF subunit scon-3 [K03094]
